Acetoin degradation in Weizmannia acidilactici

Class: Ketone degradation. Proteins placed by automatic annotation (unreviewed entries).

Other members. Genes: acuA (BpJC7_07190, A0A5J4J368), acuC (BpJC7_07170, A0A5J4JKC5)
